Triacylglycerol biosynthesis in Pseudomonas pohangensis

Class: Glycerolipid metabolism. Proteins placed by automatic annotation (unreviewed entries).

Member: diacylglycerol O-acyltransferase (EC 2.3.1.20). Genes: SAMN05216296_0851 (A0A1H2EK62), SAMN05216296_1179 (A0A1H2EYH0), SAMN05216296_1320 (A0A1H2F4K7), SAMN05216296_1778 (A0A1H2FSF0), SAMN05216296_1781 (A0A1H2FSH4), SAMN05216296_1782 (A0A1H2FSL4), SAMN05216296_2326 (A0A1H2GIA4), SAMN05216296_2944 (A0A1H2HE79), SAMN05216296_3223 (A0A1H2HRY4), SAMN05216296_3538 (A0A1H2I697)
  an acyl-CoA + a 1,2-diacyl-sn-glycerol = a triacyl-sn-glycerol + CoA [RHEA:10868]
